Pseudomonas fluorescens SBW25: enzymatic reactions outside pathways, EC 1.3

Source: PFLU216595Cyc

Reactions:
- caldariellaquinone + succinate [in] => caldariellaquinol + fumarate [in] (EC 1.3.5.1; RXN-15378)
   enzyme: succinate dehydrogenase flavoprotein subunit, encoded by PFLU_RS08945
   enzyme: succinate dehydrogenase, encoded by PFLU_RS20675
   enzyme: succinate dehydrogenase, cytochrome b556 subunit, encoded by sdhC (PFLU_RS08935)
   enzyme: succinate dehydrogenase iron-sulfur subunit, encoded by sdhB (PFLU_RS08950)
- a 2,3,4-saturated fatty acyl CoA + oxygen => a trans-2-enoyl-CoA + hydrogen peroxide (EC 1.3.3.6; RXN-11026)
   enzyme: acyl-CoA oxidase, encoded by PFLU_RS15585
- a (5Z)-alkan-5-enoyl-CoA + oxygen => a (2E,5Z)-alka-2,5-dienoyl-CoA + hydrogen peroxide (EC 1.3.3.6; RXN-12518)
   enzyme: acyl-CoA oxidase, encoded by PFLU_RS15585
- octanoyl-CoA + oxygen => trans-oct-2-enoyl-CoA + hydrogen peroxide (EC 1.3.3.6; RXN-12669)
   enzyme: acyl-CoA oxidase, encoded by PFLU_RS15585
- 3-oxo-2-(cis-2'-pentenyl)-cyclopentane-1-butanoyl-CoA + oxygen => 3-oxo-2-(cis-2'-pentenyl)-cyclopentane-1-(E-buta-2-enoyl)-CoA + hydrogen peroxide (EC 1.3.3.6; RXN-10707)
   enzyme: acyl-CoA oxidase, encoded by PFLU_RS15585
- 4-cis-undecenoyl-CoA + oxygen => 2-trans, 4-cis-undecadienoyl-CoA + hydrogen peroxide (EC 1.3.3.6; RXN-14775)
   enzyme: acyl-CoA oxidase, encoded by PFLU_RS15585
- 6-trans-tridecenoyl-CoA + oxygen => 2-trans-6-trans-tridecadienoyl-CoA + hydrogen peroxide (EC 1.3.3.6; RXN-14785)
   enzyme: acyl-CoA oxidase, encoded by PFLU_RS15585
- propanoyl-CoA + oxygen => acryloyl-CoA + hydrogen peroxide (EC 1.3.3.6; RXN-15977)
   enzyme: acyl-CoA oxidase, encoded by PFLU_RS15585
- 4-trans-undecenoyl-CoA + oxygen => 2-trans, 4-trans-undecadienoyl-CoA + hydrogen peroxide (EC 1.3.3.6; RXN-14789)
   enzyme: acyl-CoA oxidase, encoded by PFLU_RS15585
- 3-oxo-2-(cis-2'-pentenyl)-cyclopentane-1-octanoyl-CoA + oxygen => 3-oxo-2-(cis-2'-pentenyl)-cyclopentane-1-(E-octa-2-enoyl)-CoA + hydrogen peroxide (EC 1.3.3.6; RXN-10696)
   enzyme: acyl-CoA oxidase, encoded by PFLU_RS15585
- 3-oxo-2-(cis-2'-pentenyl)-cyclopentane-1-hexanoyl-CoA + oxygen => 3-oxo-2-(cis-2'-pentenyl)-cyclopentane-1-(E-hexa-2-enoyl)-CoA + hydrogen peroxide (EC 1.3.3.6; RXN-10706)
   enzyme: acyl-CoA oxidase, encoded by PFLU_RS15585
- 5-cis, 7-trans-tetradecadienoyl-CoA + oxygen => 2-trans, 5-cis, 7-trans-tetradecatrienoyl-CoA + hydrogen peroxide (EC 1.3.3.6; RXN-14796)
   enzyme: acyl-CoA oxidase, encoded by PFLU_RS15585
- a 3,5,7,9,11,13,15-hepta-oxo-hexadecanoyl-[PKS-acp] + NADPH + H+ => 9-hydroxy-3,5,7,11,13,15-hexaoxohexadecanoyl-[PKS-acp] + NADP+ (EC 1.3.1; RXN1A0-6303)
   enzyme: aldo/keto reductase, encoded by PFLU_RS12550, PFLU_RS14620, PFLU_RS16375, PFLU_RS02400, PFLU_RS17310, PFLU_RS19605
- (5Z)-tetradecenoyl-CoA + oxygen => (2E,5Z)-tetradecenoyl-CoA + hydrogen peroxide (EC 1.3.3.6; RXN-14576)
   enzyme: acyl-CoA oxidase, encoded by PFLU_RS15585
- 4-hydroxybutanoyl-CoA + oxygen => 4-hydroxycrotonyl-CoA + hydrogen peroxide (EC 1.3.3.6; RXN-18383)
   enzyme: acyl-CoA oxidase, encoded by PFLU_RS15585
- (11Z)-hexadecenoyl-CoA [in] + an oxidized electron-transfer flavoprotein [in] + H+ [in] <=> (2E,11Z)-hexadec-2,11-dienoyl-CoA [in] + a reduced electron-transfer flavoprotein [in] (EC 1.3.8.9; RXN-16557)
   enzyme: acyl-CoA dehydrogenase, encoded by PFLU_RS16950
- cobalt-precorrin-6A + NADH => cobalt-precorrin-6B + NAD+ (EC 1.3.1.106; RXN-8765)
   enzyme: cobalt-precorrin-6A reductase, encoded by PFLU_RS02965
- a very-long-chain 2,3,4-saturated fatty acyl CoA [in] + an oxidized electron-transfer flavoprotein [in] + H+ [in] <=> a very-long-chain trans-2,3-dehydroacyl-CoA [in] + a reduced electron-transfer flavoprotein [in] (EC 1.3.8.9; RXN-13451)
   enzyme: acyl-CoA dehydrogenase, encoded by PFLU_RS16950
- (6Z,9Z,12Z,15Z,18Z,21Z)-tetracosahexaenoyl-CoA + oxygen => (2E,6Z,9Z,12Z,15Z,18Z,21Z)-tetracosaheptaenoyl-CoA + hydrogen peroxide (EC 1.3.3.6; RXN-16134)
   enzyme: acyl-CoA oxidase, encoded by PFLU_RS15585
- palmitoyl-CoA [in] + an oxidized electron-transfer flavoprotein [in] + H+ [in] => trans-hexadec-2-enoyl-CoA [in] + a reduced electron-transfer flavoprotein [in] (EC 1.3.8.9; RXN-16540)
   enzyme: acyl-CoA dehydrogenase, encoded by PFLU_RS16950
- myristoyl-CoA + an oxidized electron-transfer flavoprotein + H+ <=> 2-trans-tetradecenoyl-CoA + a reduced electron-transfer flavoprotein (EC 1.3.8.8; RXN-14131)
   enzyme: acyl-CoA dehydrogenase, encoded by PFLU_RS16950
- (S)-dihydroorotate [in] + a menaquinone => orotate [in] + a menaquinol (EC 1.3.5.2; RXN0-6554)
   enzyme: dihydroorotate dehydrogenase (quinone), encoded by PFLU_RS22550
- a long-chain 2,3,4-saturated fatty acyl CoA + an oxidized electron-transfer flavoprotein + H+ <=> a long-chain trans-2,3-dehydroacyl-CoA + a reduced electron-transfer flavoprotein (EC 1.3.8.8; LONG-CHAIN-ACYL-COA-DEHYDROGENASE-RXN)
   enzyme: acyl-CoA dehydrogenase, encoded by PFLU_RS16950
- (6Z,9Z,12Z,15Z,18Z)-tetracosapentaenoyl-CoA + oxygen <=> (2E,6Z,9Z,12Z,15Z,18Z)-tetracosahexaenoyl-CoA + hydrogen peroxide (EC 1.3.3.6; RXN-17113)
   enzyme: acyl-CoA oxidase, encoded by PFLU_RS15585
- hexanoyl-CoA + an oxidized electron-transfer flavoprotein + H+ <=> trans-hex-2-enoyl-CoA + a reduced electron-transfer flavoprotein (EC 1.3.8.7; RXN-14278)
   enzyme: acyl-CoA dehydrogenase, encoded by PFLU_RS16950
- isovaleryl-CoA + FAD + H+ <=> 3-methylcrotonyl-CoA + FADH2 (EC 1.3.8.4; RXN-14264)
   enzyme: isovaleryl-CoA dehydrogenase, encoded by PFLU_RS18965
- octanoyl-CoA + an oxidized electron-transfer flavoprotein + H+ <=> trans-oct-2-enoyl-CoA + a reduced electron-transfer flavoprotein (EC 1.3.8.7; RXN-14229)
   enzyme: acyl-CoA dehydrogenase, encoded by PFLU_RS16950
- lauroyl-CoA + an oxidized electron-transfer flavoprotein + H+ <=> trans-dodec-2-enoyl-CoA + a reduced electron-transfer flavoprotein (EC 1.3.8.7; RXN-14262)
   enzyme: acyl-CoA dehydrogenase, encoded by PFLU_RS16950
- a decanoyl-[acp] + oxygen => a (2E)-dec-2-enoyl-[acp] + hydrogen peroxide (EC 1.3.3.6; RXN-18461)
   enzyme: acyl-CoA oxidase, encoded by PFLU_RS15585
- isoquinoline + an oxidized electron acceptor + H2O => isoquinolin-2(1H)-one + a reduced electron acceptor (EC 1.3.99.16; 1.3.99.16-RXN)
   enzyme: isoquinoline 1-oxidoreductase subunit beta, encoded by PFLU_RS11160
   enzyme: (2Fe-2S)-binding protein, encoded by PFLU_RS13670
- decanoyl-CoA + an oxidized electron-transfer flavoprotein + H+ <=> (2E)-dec-2-enoyl-CoA + a reduced electron-transfer flavoprotein (EC 1.3.8.7; RXN-13615)
   enzyme: acyl-CoA dehydrogenase, encoded by PFLU_RS16950
- 6-cis-tridecenoyl-CoA + oxygen => 2-trans,6-cis-tridecadienoyl-CoA + hydrogen peroxide (EC 1.3.3.6; RXN-14771)
   enzyme: acyl-CoA oxidase, encoded by PFLU_RS15585
- a medium-chain 2,3,4-saturated fatty acyl CoA + an oxidized electron-transfer flavoprotein + H+ <=> a medium-chain trans-2,3-dehydroacyl-CoA + a reduced electron-transfer flavoprotein (EC 1.3.8.7; RXN-11734)
   enzyme: acyl-CoA dehydrogenase, encoded by PFLU_RS16950
- (5Z)-tetradecenoyl-CoA + an oxidized electron-transfer flavoprotein + H+ => (2E,5Z)-tetradecenoyl-CoA + a reduced electron-transfer flavoprotein (EC 1.3.8; RXN-17783)
   enzyme: acyl-CoA dehydrogenase, encoded by PFLU_RS16440, PFLU_RS27605, PFLU_RS27610, PFLU_RS27620, PFLU_RS17205, PFLU_RS02225, fadE (PFLU_RS09195), PFLU_RS04175, PFLU_RS14770, PFLU_RS21555, PFLU_RS14780, PFLU_RS00565, PFLU_RS26520, PFLU_RS22410, PFLU_RS20945, PFLU_RS18940, PFLU_RS16060, PFLU_RS18005, PFLU_RS18820, PFLU_RS16950
- (7Z)-tetradecenoyl-CoA + an oxidized electron-transfer flavoprotein + H+ => (2E,7Z)-tetradecenoyl-CoA + a reduced electron-transfer flavoprotein (EC 1.3.8; RXN-17792)
   enzyme: acyl-CoA dehydrogenase, encoded by PFLU_RS16440, PFLU_RS27605, PFLU_RS16950, PFLU_RS27610, PFLU_RS27620, PFLU_RS17205, fadE (PFLU_RS09195), PFLU_RS02225, PFLU_RS14770, PFLU_RS04175, PFLU_RS14780, PFLU_RS21555, PFLU_RS00565, PFLU_RS26520, PFLU_RS20945, PFLU_RS16060, PFLU_RS22410, PFLU_RS18940, PFLU_RS18005, PFLU_RS18820
- NADP+ + 3-oxo-2-(cis-2'-pentenyl)-cyclopentane-1-octanoate <=> H+ + NADPH + 12-oxo-cis-10,15-phytodienoate (EC 1.3.1.42; 12-OXOPHYTODIENOATE-REDUCTASE-RXN)
   enzyme: 12-oxophytodienoate reductase, encoded by PFLU_RS25345
- (7Z)-hexadecenoyl-CoA + an oxidized electron-transfer flavoprotein + H+ => (2E,7Z)-hexadecenoyl-CoA + a reduced electron-transfer flavoprotein (EC 1.3.8; RXN-17779)
   enzyme: acyl-CoA dehydrogenase, encoded by PFLU_RS18005, PFLU_RS22410, PFLU_RS18940, PFLU_RS16440, PFLU_RS27605, PFLU_RS18820, PFLU_RS27610, PFLU_RS16950, PFLU_RS27620, fadE (PFLU_RS09195), PFLU_RS17205, PFLU_RS14770, PFLU_RS02225, PFLU_RS14780, PFLU_RS21555, PFLU_RS04175, PFLU_RS26520, PFLU_RS00565, PFLU_RS16060, PFLU_RS20945
- 2-trans, 4-trans-undecadienoyl-CoA + NADPH + H+ => 3-trans-undecenoyl-CoA + NADP+ (EC 1.3.1.34; RXN-14790)
   enzyme: 2,4-dienoyl-CoA reductase, encoded by PFLU_RS21545, PFLU_RS12965
   enzyme: NADPH-dependent 2,4-dienoyl-CoA reductase, encoded by fadH (PFLU_RS19095)
- a (2E,4E)-alka-2,4-dienoyl-CoA + NADPH => a (3E)-alk-3-enoyl-CoA + NADP+ (EC 1.3.1.34; RXN-12521)
   enzyme: NADPH-dependent 2,4-dienoyl-CoA reductase, encoded by fadH (PFLU_RS19095)
   enzyme: 2,4-dienoyl-CoA reductase, encoded by PFLU_RS12965, PFLU_RS21545
- an oxidized electron-transfer flavoprotein + palmitoleoyl-CoA + H+ => (2E,9Z)-hexadecenoyl-CoA + a reduced electron-transfer flavoprotein (EC 1.3.8; RXN-17788)
   enzyme: acyl-CoA dehydrogenase, encoded by PFLU_RS18005, PFLU_RS22410, PFLU_RS18940, PFLU_RS16440, PFLU_RS27605, PFLU_RS18820, PFLU_RS27610, PFLU_RS27620, PFLU_RS16950, fadE (PFLU_RS09195), PFLU_RS14770, PFLU_RS14780, PFLU_RS17205, PFLU_RS02225, PFLU_RS21555, PFLU_RS04175, PFLU_RS26520, PFLU_RS00565, PFLU_RS16060, PFLU_RS20945
- 2-trans, 4-cis-undecadienoyl-CoA + NADPH + H+ => 3-trans-undecenoyl-CoA + NADP+ (EC 1.3.1.34; RXN-14776)
   enzyme: NADPH-dependent 2,4-dienoyl-CoA reductase, encoded by fadH (PFLU_RS19095)
   enzyme: 2,4-dienoyl-CoA reductase, encoded by PFLU_RS12965, PFLU_RS21545
- crotonyl-CoA + a reduced electron-transfer flavoprotein => butanoyl-CoA + an oxidized electron-transfer flavoprotein + H+ (EC 1.3.8.1; BUTYRYL-COA-DEHYDROGENASE-RXN)
   enzyme: acyl-CoA dehydrogenase, encoded by PFLU_RS14770
- H+ + trans-Δ2, cis-Δ4-decadienoyl-CoA + NADPH => (2E)-dec-2-enoyl-CoA + NADP+ (EC 1.3.1.34; DIENOYLCOAREDUCT-RXN)
   enzyme: 2,4-dienoyl-CoA reductase, encoded by PFLU_RS21545, PFLU_RS12965
   enzyme: NADPH-dependent 2,4-dienoyl-CoA reductase, encoded by fadH (PFLU_RS19095)
- a short-chain 2,3,4-saturated fatty acyl CoA + an oxidized electron-transfer flavoprotein + H+ <=> a short-chain trans-2,3-dehydroacyl-CoA + a reduced electron-transfer flavoprotein (EC 1.3.8.1; RXN-13449)
   enzyme: acyl-CoA dehydrogenase, encoded by PFLU_RS14770
- oleoyl-CoA + an oxidized electron-transfer flavoprotein + H+ => (2E,9Z)-octadecenoyl-CoA + a reduced electron-transfer flavoprotein (EC 1.3.8; RXN-17775)
   enzyme: acyl-CoA dehydrogenase, encoded by PFLU_RS18005, PFLU_RS22410, PFLU_RS27605, PFLU_RS16440, PFLU_RS18940, PFLU_RS27610, PFLU_RS18820, PFLU_RS27620, PFLU_RS16950, fadE (PFLU_RS09195), PFLU_RS14770, PFLU_RS14780, PFLU_RS17205, PFLU_RS02225, PFLU_RS21555, PFLU_RS04175, PFLU_RS26520, PFLU_RS00565, PFLU_RS16060, PFLU_RS20945
- a 2-trans-4-cis-dienoyl-CoA + NADPH => a (3E)-alk-3-enoyl-CoA + NADP+ + H+ (EC 1.3.1.34; RXN-7835)
   enzyme: 2,4-dienoyl-CoA reductase, encoded by PFLU_RS21545, PFLU_RS12965
   enzyme: NADPH-dependent 2,4-dienoyl-CoA reductase, encoded by fadH (PFLU_RS19095)
- (2E,4E)-tetradecadienoyl-CoA + NADPH + H+ => 3-trans-tetradecenoyl-CoA + NADP+ (EC 1.3.1.34; RXN-14715)
   enzyme: NADPH-dependent 2,4-dienoyl-CoA reductase, encoded by fadH (PFLU_RS19095)
   enzyme: 2,4-dienoyl-CoA reductase, encoded by PFLU_RS12965, PFLU_RS21545
- a (2E,4E)-alka-2,4-dienoyl-CoA + NADPH + H+ => a trans-2-enoyl-CoA + NADP+ (EC 1.3.1.34; RXN-7911)
   enzyme: 2,4-dienoyl-CoA reductase, encoded by PFLU_RS21545, PFLU_RS12965
   enzyme: NADPH-dependent 2,4-dienoyl-CoA reductase, encoded by fadH (PFLU_RS19095)
- an oxidized electron-transfer flavoprotein + cis-vaccenoyl-CoA + H+ => (2E,11Z)-octadecenoyl-CoA + a reduced electron-transfer flavoprotein (EC 1.3.8; RXN-17784)
   enzyme: acyl-CoA dehydrogenase, encoded by PFLU_RS18005, PFLU_RS27605, PFLU_RS16440, PFLU_RS18940, PFLU_RS27610, PFLU_RS22410, PFLU_RS27620, PFLU_RS18820, PFLU_RS16950, fadE (PFLU_RS09195), PFLU_RS14770, PFLU_RS14780, PFLU_RS21555, PFLU_RS02225, PFLU_RS17205, PFLU_RS26520, PFLU_RS04175, PFLU_RS16060, PFLU_RS00565, PFLU_RS20945
- (5Z)-dodecenoyl-CoA + an oxidized electron-transfer flavoprotein + H+ => (2E,5Z)-dodecenoyl-CoA + a reduced electron-transfer flavoprotein (EC 1.3.8; RXN-17796)
   enzyme: acyl-CoA dehydrogenase, encoded by PFLU_RS20945, PFLU_RS18005, PFLU_RS27605, PFLU_RS16440, PFLU_RS27610, PFLU_RS18940, PFLU_RS22410, PFLU_RS27620, PFLU_RS16950, PFLU_RS18820, fadE (PFLU_RS09195), PFLU_RS14770, PFLU_RS14780, PFLU_RS21555, PFLU_RS17205, PFLU_RS02225, PFLU_RS26520, PFLU_RS04175, PFLU_RS16060, PFLU_RS00565
- a ubiquinone + (S)-dihydroorotate [in] => an ubiquinol + orotate [in] (EC 1.3.5.2; RXN0-6491)
   enzyme: dihydroorotate dehydrogenase (quinone), encoded by PFLU_RS22550
- a 5,6-dihydrouracil20 in tRNA + NAD(P)+ <=> a uracil20 in tRNA + NAD(P)H + H+ (EC 1.3.1.91; RXN-12456)
   enzyme: tRNA dihydrouridine(20/20a) synthase DusA, encoded by PFLU_RS07810
